Subunit: INTS3
Organism: Homo sapiens

Predicted complexes listed under this subunit:
- INTS3, COMTD1 [hu.MAP3]
- INTS6L, INTS3, NABP2 [hu.MAP3]
- INTS3, MIGA1, INIP, DIAPH3 [hu.MAP3]
- INTS3, INIP [Havugimana2012, hu.MAP3]
- INTS6L, INTS3, NABP1, USP28, NABP2, TXLNG [hu.MAP3]
- INTS6L, INTS3, NABP1, USP28, NABP2, INIP, DIAPH3, TXLNG [hu.MAP3]
- SOSS complex: INTS3, NABP1, NABP2, INIP [Compleat, hu.MAP, hu.MAP2; PMID 18449195]